Amino acids and related molecules in Loktanella koreensis DSM 17925
Subsystem of EMBL GEMs Loktanella koreensis DSM 17925, a genome-scale metabolic model of Loktanella koreensis DSM 17925. It holds 6 reactions and 5 genes.
The model file names no subsystems; reactions are grouped by the subsystem or pathway that their identifiers have in BiGG, VMH, KEGG or MetaCyc, so a group may be only a fragment of its pathway.

- L-Arginine + H2O => Urea + L Ornithine in the cytosol. Arginase (EC 3.5.3.1), encoded by WP_089994580.1.
- Carbamoyl phosphate + L Ornithine <=> L-Citrulline + H+ + Phosphate in the cytosol. Ornithine carbamoyltransferase (EC 2.1.3.3), encoded by WP_089989631.1.
- (R)-2,3-Dihydroxy-3-methylpentanoate => H2O + R 2 Oxo 3 methylpentanoate in the cytosol. Dihydroxy acid dehydratase  2 3 dihydroxy 3 methylpentanoate, encoded by WP_089994188.1.
- H2O + L-Isoleucine + NAD+ <=> H+ + NADH + Ammonium + R 2 Oxo 3 methylpentanoate in the cytosol. Isoleucine dehydrogenase (EC 1.4.1.20, 1.4.1.9), no gene assigned.
- L-Glutamate + 3-(Imidazol-4-yl)-2-oxopropyl phosphate => 2-Oxoglutarate + H+ + L-Histidinol phosphate in the cytosol. Histidinol phosphate transaminase (EC 2.6.1.9), encoded by WP_089988893.1.
- H+ + H2O + 1-(5-Phosphoribosyl)-AMP => 1-(5-Phosphoribosyl)-5-[(5-phosphoribosylamino)methylideneamino]imidazole-4-carboxamide in the cytosol. Phosphoribosyl AMP cyclohydrolase (EC 3.5.4.19), encoded by WP_089991171.1.